Glutathione metabolism in Actinocorallia herbida

Class: Sulfur metabolism. Proteins placed by automatic annotation (unreviewed entries).

Member: glutathione gamma-glutamate hydrolase (EC 3.4.19.13); gamma-glutamyltransferase (EC 2.3.2.2). Genes: EDD29_8294 (A0A3N1DAK6)
  an S-substituted glutathione + H2O = an S-substituted L-cysteinylglycine + L-glutamate [RHEA:59468]
  glutathione + H2O = L-cysteinylglycine + L-glutamate [RHEA:28807]
  an N-terminal (5-L-glutamyl)-[peptide] + an alpha-amino acid = 5-L-glutamyl amino acid + an N-terminal L-alpha-aminoacyl-[peptide] [RHEA:23904]
